FAD biosynthesis in Corynebacterium comes

Class: Cofactor biosynthesis. Proteins placed by automatic annotation (unreviewed entries).

Sub-pathway: FAD from FMN
Step 1 of 1: FAD synthase (EC 2.7.7.2); riboflavin kinase (EC 2.7.1.26). Genes: ribF (CETAM_08035, A0A6B8VXI9)
  FMN + ATP + H(+) = FAD + diphosphate [RHEA:17237]
  riboflavin + ATP = FMN + ADP + H(+) [RHEA:14357]
